MapMan bin: Cell wall organisation > cell wall proteins > hydroxyproline-rich glycoprotein activities > extensin activities > extensin glycosylation > alpha-1,3-arabinofuranosyltransferase (ExAD)
Species: Manihot esculenta
Database: MapMan bin assignment (MapMan store resource 540)
Identifier: 21.4.1.3.3.5
Parent bin: Cell wall organisation > cell wall proteins > hydroxyproline-rich glycoprotein activities > extensin activities > extensin glycosylation

Genes assigned to this bin (1):
- LOC110623675 (uncharacterized LOC110623675)
